Organism: Mus musculus (translated from human by orthology)

Regulation collected from pathway and interaction resources:
1. Binding partners, no direction known: Thap12 [HINT, HuRI, IntAct; PMID 33961781, 32296183]

Target: Znf526
Identifier: Q8BI66
Protein name: Zinc finger protein 526